A KEGG organism pathway
Organism: Vibrio fluvialis (Prokaryotes > Bacteria > other Gammaproteobacteria > Vibrio)
Projected from a reference pathway through KEGG orthologs, so not all of it need apply to this organism.
Only part of this genome's gene assignments is listed here.

## Reactions
- Phenylpyruvate <=> L-Phenylalanine. L-Phenylalanine + 2-Oxoglutarate <=> Phenylpyruvate + L-Glutamate (R00694, EC 2.6.1.1, 2.6.1.57, 2.6.1.9). Catalysed by aspartate aminotransferase: AL536_04260; histidinol-phosphate aminotransferase: AL536_07050, AL536_12000; aromatic-amino-acid transaminase: AL536_10360, AL536_12850.
- D-Phenylalanine => Phenylpyruvate. D-Phenylalanine + H2O + Quinone <=> Phenylpyruvate + Ammonia + Hydroquinone (R01374, EC 1.4.5.1). Catalysed by D-amino-acid dehydrogenase: AL536_17015.
- Phenylpyruvate => 2-Hydroxyphenylacetate. Phenylpyruvate + Oxygen <=> 2-Hydroxyphenylacetate + CO2 (R01372, EC 1.13.11.27). Catalysed by 4-hydroxyphenylpyruvate dioxygenase: hppD (AL536_13125).
- 2-Phenylacetamide => Phenylacetic acid. 2-Phenylacetamide + H2O <=> Phenylacetic acid + Ammonia (R02540, EC 3.5.1.4). Catalysed by amidase: AL536_03520.
- L-Phenylalanine => N-Acetyl-L-phenylalanine. Acetyl-CoA + L-Phenylalanine <=> CoA + N-Acetyl-L-phenylalanine (R00693, EC 2.3.1.53). Catalysed by L-phenylalanine/L-methionine N-acetyltransferase: AL536_07220.
- L-Phenylalanine => 2-Phenylacetamide. L-Phenylalanine + Oxygen <=> 2-Phenylacetamide + CO2 (R00698, EC 1.11.1.21). Catalysed by catalase-peroxidase: katG (AL536_14035).
- L-Phenylalanine => L-Tyrosine. Tetrahydrobiopterin + L-Phenylalanine + Oxygen <=> Dihydrobiopterin + L-Tyrosine + H2O (R01795, EC 1.14.16.1). Catalysed by phenylalanine-4-hydroxylase: AL536_01460.

This pathway is Phenylalanine metabolism - Vibrio fluvialis.
KEGG pathway vfl00360
Class: Metabolism > Amino acid metabolism
